Organism: Asparagus officinalis
Source: MapMan bin assignment (PLAZA 5.0)

Genes assigned to this bin (2):
- evm.TU.AsparagusV1_07.3768.V1.1
- evm.TU.AsparagusV1_08.2628.V1.1

MapMan bin: Solute transport > carrier-mediated transport > fatty acid transporter (FAX)
Identifier: 24.2.21
Parent bin: Solute transport > carrier-mediated transport
